# miR-381-3p (seed AUACAAG)

Organism: Macaca mulatta
Source: TargetScanHuman 8.0
Method: default predictions from seed matches in 3' UTRs; a lower score predicts stronger repression; sites lie in this species' sequence aligned to the human 3' UTR, and genes are matched by the human symbol

Members: mml-miR-381-3p UAUACAAGGGCAAGCUCUCUGU

Cumulative weighted context++ score -0.4 or lower (12):
TRIM63 RP1-170O19.20 BCKDHB CEP76 GPR34 PPP1R14C TUT4 PTP4A1 RAB2A BTG1 WEE1 GAS1

Score from -0.4 to -0.2 (82):
- ANO4 (anoctamin 4)
- ARID4B (AT-rich interaction domain 4B)
- ASPHD2 (aspartate beta-hydroxylase domain containing 2)
- BLTP1 (bridge-like lipid transfer protein family member 1)
- BTBD1 (BTB domain containing 1)
- BTF3L4 (basic transcription factor 3 like 4)
- CAMLG (calcium modulating ligand)
- CCNA2 (cyclin A2)
- CLCF1 (cardiotrophin like cytokine factor 1)
- CLDN8 (claudin 8)
- CNOT7 (CCR4-NOT transcription complex subunit 7)
- CWC22 (CWC22 spliceosome associated protein homolog)
- DCAF12 (DDB1 and CUL4 associated factor 12)
- DVL2 (dishevelled segment polarity protein 2)
- EIF1 (eukaryotic translation initiation factor 1)
- FAM222A (family with sequence similarity 222 member A)
- FGF16 (fibroblast growth factor 16)
- FILIP1L (filamin A interacting protein 1 like)
- FNBP4 (formin binding protein 4)
- FYTTD1 (forty-two-three domain containing 1)
- GAD1 (glutamate decarboxylase 1)
- GPC6 (glypican 6)
- GRAMD4 (GRAM domain containing 4)
- GRM8 (glutamate metabotropic receptor 8)
- GTF2A1 (general transcription factor IIA subunit 1)
- HBP1 (HMG-box transcription factor 1)
- HNRNPL (heterogeneous nuclear ribonucleoprotein L)
- HOXA9 (homeobox A9)
- HSPA13 (heat shock protein family A (Hsp70) member 13)
- ID2 (inhibitor of DNA binding 2)
- IL15RA (interleukin 15 receptor subunit alpha)
- ITGB1BP2 (integrin subunit beta 1 binding protein 2)
- JAG2 (jagged canonical Notch ligand 2)
- LEF1 (lymphoid enhancer binding factor 1)
- LMO3 (LIM domain only 3)
- LRRC16B
- LRRC4 (leucine rich repeat containing 4)
- LURAP1L (leucine rich adaptor protein 1 like)
- LZTS2 (leucine zipper tumor suppressor 2)
- MATN2 (matrilin 2)
- MNX1 (motor neuron and pancreas homeobox 1)
- NR5A2 (nuclear receptor subfamily 5 group A member 2)
- NSMCE4A (NSE4 homolog A, SMC5-SMC6 complex component)
- NTN4 (netrin 4)
- PAN3 (poly(A) specific ribonuclease subunit PAN3)
- PAPOLG (poly(A) polymerase gamma)
- PARD6B (par-6 family cell polarity regulator beta)
- PCDH8 (protocadherin 8)
- PDAP1 (PDGFA associated protein 1)
- PDGFC (platelet derived growth factor C)
- PLPP3 (phospholipid phosphatase 3)
- PM20D2 (peptidase M20 domain containing 2)
- PNRC1 (proline rich nuclear receptor coactivator 1)
- PPM1D (protein phosphatase, Mg2+/Mn2+ dependent 1D)
- PPP6C (protein phosphatase 6 catalytic subunit)
- PRDM12 (PR/SET domain 12)
- PSIP1 (PC4 and SFRS1 interacting protein 1)
- RAB11FIP2 (RAB11 family interacting protein 2)
- RAB30 (RAB30, member RAS oncogene family)
- RAD51L3-RFFL
- RAP2C (RAP2C, member of RAS oncogene family)
- RIMKLB (ribosomal modification protein rimK like family member B)
- RNF149 (ring finger protein 149)
- RPL22 (ribosomal protein L22)
- SALL1 (spalt like transcription factor 1)
- SAMD12 (sterile alpha motif domain containing 12)
- SCXA
- SENP6 (SUMO specific peptidase 6)
- SP5 (Sp5 transcription factor)
- SPTSSA (serine palmitoyltransferase small subunit A)
- SRSF1 (serine and arginine rich splicing factor 1)
- SYNGR3 (synaptogyrin 3)
- TAF3 (TATA-box binding protein associated factor 3)
- TM4SF1 (transmembrane 4 L six family member 1)
- TP53BP1 (tumor protein p53 binding protein 1)
- UBE2E2 (ubiquitin conjugating enzyme E2 E2)
- VAMP1 (vesicle associated membrane protein 1)
- VASH2 (vasohibin 2)
- VSNL1 (visinin like 1)
- YTHDC1 (YTH N6-methyladenosine RNA binding protein C1)
- ZFAND3 (zinc finger AN1-type containing 3)
- ZNF521 (zinc finger protein 521)

Score weaker than -0.2, or not scored (736):
AAK1, ABCD3, ABI3BP, ABRAXAS1, AC012215.1, AC074091.13, ACBD5, ACSL3, ACTR3, ACVR2B, ADAMTSL1, ADAMTSL3, ADGRA3, ADGRL1, ADNP, AFAP1, AFF1, AFF3, AFF4, AGFG1, AGO3, AGPAT3, AKAP12, AKNA, AMER2,
ANK3, ANKHD1, ANKRD12, ANKRD50, ANO1, AOX1, AP1AR, APBA1, APBB2, APC, APP, APPBP2, APPL1, ARAP2, ARHGAP20, ARHGAP24, ARHGAP35, ARHGAP44, ARHGEF33, ASF1B, ASXL2, ATAD5, ATP2A2, ATP6V0A2, ATRN,
ATXN7L1, AZIN1, BAMBI, BAZ1B, BCL11B, BCL2L11, BDNF, BHLHE40, BIRC6, BMPER, BMPR1A, BMPR2, BNC1, BNC2, BTBD7, C10orf12, C11orf30, C16orf52, C18orf25, C2H3orf70, C7H15orf61, CACNA1C, CADM1, CADPS2, CASD1,
CBL, CBX5, CBX8, CCAR2, CCDC30, CCND2, CCNY, CDC37L1, CDC42BPA, CDC73, CDH11, CECR2, CEP41, CFTR, CGGBP1, CHD1, CHD2, CHD4, CHD9, CHMP1B, CHTOP, CILK1, CISD2, CLCN5, CLDN1,
CLOCK, CLSPN, CMTM4, CNBP, CNKSR3, CNNM4, CNOT2, COL11A1, COL13A1, COL25A1, COL3A1, CORO1C, CPNE2, CR1, CRACD, CREB1, CREBBP, CREBZF, CRISPLD1, CRK, CRTC1, CRTC3, CSNK2A1, CSRNP3, CSTF2,
CTBP2, CTNNA2, CTU2, CUL3, CUX2, CXorf23, CXXC4, CYFIP1, CYP7B1, DAG1, DAGLA, DCAF10, DCAF7, DCBLD2, DCC, DCLK3, DCUN1D1, DCUN1D3, DDHD1, DDR2, DDX6, DEK, DENND2B, DENND2C, DENND4C,
DGKD, DGKH, DHX40, DIO2, DIP2B, DKK3, DLAT, DLC1, DLL4, DMTF1, DNAJB14, DNALI1, DOCK11, DPP6, DPP8, DYRK3, EBF1, EEA1, EFS, EIF3A, EIF4A1, EIF4G2, EIF4G3, ELF2, ELK4,
ELOVL2, ELOVL7, EML1, EML5, EMP2, EPB41, EPB41L1, EPC1, EPS8, ERBB4, ERF, ESR1, ESRP1, ETS1, ETS2, EXO1, EXOC8, EXOSC7, EXT1, F3, FA2H, FAM107B, FAM117A, FAM168B, FAM184B,
FAM199X, FAXC, FBXL18, FBXL3, FBXO45, FGF1, FGF7, FGFR2, FLJ27365, FLRT3, FOSL2, FOXJ3, FOXP2, FRMD4B, FRS2, FSCN1, FYN, FZD3, G3BP1, GABRB1, GABRB3, GABRG1, GAPVD1, GAS2, GATAD2A,
GDAP2, GDF11, GFPT2, GFRA1, GIN1, GJA9, GLS, GLUL, GMEB1, GNA11, GOLGA1, GOLGA2, GOLM1, GPC1, GPN3, GPR37, GPRIN3, GREB1, GRHL1, GRHL3, GRIA1, GRIN2A, GRIN2B, GRIN3A, GRK5,
GRM5, GTF2E1, GTF2I, HACD2, HACE1, HAT1, HCN1, HCN4, HEATR5A, HECTD1, HGF, HHIP, HIC1, HIP1, HIPK1, HIPK2, HMBOX1, HMGB1, HMGB2, HMGCR, HMGN2, HMGXB4, HNRNPD, HNRNPR, HOOK3,
HOXA13, HOXC8, HOXD12, HSDL2, ID1, IER5, IGFBP5, IL1RAPL1, INSIG1, INSIG2, IPO7, IQSEC2, IREB2, IRS1, ITCH, ITGA6, ITM2C, JADE2, JAK2, JPH1, JPH3, KANSL1, KAT6B, KCNE4, KCNH5,
KCNJ3, KCNQ3, KCTD12, KCTD15, KCTD3, KDM2B, KDM5B, KDM7A, KDSR, KHDRBS1, KIAA0408, KIAA0947, KIAA1432, KIAA2018, KIF11, KIF1B, KIF3A, KLF10, KLF12, KLF16, KLF3, KLF7, KLHL15, KMT2E, KMT5B,
KPNA3, KPNA6, KRAS, LAMA4, LANCL3, LARP1, LARP4B, LCOR, LEPROTL1, LHX5, LIN7C, LIPG, LOC695935, LOC695959, LRFN1, LRP12, LRP6, LRRC1, LRRC8B, LYSMD3, MAFG, MAGI1, MAGT1, MALT1, MAML2,
MAN1A2, MAP3K2, MAP4, MARCHF1, MARCHF6, MARCKS, MARK1, MAVS, MBNL1, MCC, MCL1, MED13, MED13L, MED14, MED6, MEGF9, MEIS2, METTL9, MFN1, MGA, MID2, MIER1, MITF, MLLT6, MMAB,
MMGT1, MMP24, MN1, MSANTD4, MSL2, MSRB3, MTCL3, MTDH, MTF1, MTMR12, MTSS1, MXD1, MXI1, MYCBP, MYCBP2, NACC2, NAMPT, NASP, NBEA, NBEAL1, NCAM2, NCKAP1, NCOA2, NEUROD1, NEXMIF,
NFASC, NFAT5, NFATC2, NFIA, NFIC, NHS, NKRF, NKX2-8, NKX6-1, NLK, NOCT, NOL4, NOTCH3, NPAT, NPR3, NR2C2, NR3C1, NRF1, NRP2, NRXN1, NSD1, NT5DC4, NUCKS1, NUDT4, NUFIP2,
NUP35, NUP37, ORC2, ORC4, OSBP, OSBPL10, OSBPL3, OTUD3, PALS2, PAPPA, PATL1, PBX1, PCDH7, PCGF3, PCSK2, PCYOX1, PDCL, PDE10A, PDE1C, PDE7B, PDS5A, PDS5B, PERP, PFKFB3, PHACTR4,
PHF2, PHF21A, PI15, PIK3C2B, PIK3C3, PIP4K2B, PIWIL2, PKIA, PLEKHA6, PLXNA4, PNN, POFUT4, POU3F3, POU4F1, PPIL4, PPM1A, PPM1L, PPP1CB, PPP1R10, PPP1R2, PPP1R3F, PPP2R2C, PPP2R2D, PPP2R5E, PPP4R3B,
PRICKLE1, PRICKLE2, PRKD3, PRKG1, PRMT6, PRPF38B, PRPF8, PRR12, PRRC2A, PSD2, PSD3, PTBP1, PTBP3, PTCHD3, PTMS, PURB, PVRL1, QTMAN, R3HDM1, R3HDM2, R3HDM4, RAB10, RAB11B, RAB11FIP1, RAB39B,
RAB6B, RALGPS1, RAP1GDS1, RAPGEFL1, RASGEF1A, RBFOX2, RBM12B, RBM24, RBPJ, RC3H1, RCAN2, REL, RELCH, RETREG3, RFFL, RFX1, RFX3, RGS17, RHBDD2, RIMBP3, RIMBP3B, RIMBP3C, RIT1, RNF11, RNF111,
RNF114, RNF152, RNF2, RNF216, RNF217, RNF24, RNF34, RNF40, RORB, RP11-47I22.4, RPL35A, RPRD1A, RPRD1B, RPS6KA3, RRAGD, RRAS2, RRN3, RRP15, RSF1, RYBP, SATB1, SBF2, SBNO1, SCAF8, SCAI,
SCAMP1, SCIN, SDC2, SELENOK, SEMA6D, SEPHS1, SEPTIN11, SERTAD4, SETX, SFRP2, SGOL1, SGTB, SH2B3, SH3GLB2, SHANK2, SIK2, SIRPA, SKIL, SLAIN2, SLC18A2, SLC25A16, SLC25A24, SLC25A53, SLC30A4, SLC34A2,
SLC35A5, SLC35F5, SLC38A1, SLC44A1, SLC4A4, SLC4A5, SLC6A17, SLC6A8, SLC71A2, SLC7A1, SLC8A1, SLITRK3, SLK, SLMAP, SMARCA5, SMIM14, SMO, SMOC1, SNAP25, SNRK, SNX27, SNX29, SNX9, SOCS5, SORBS1,
SORL1, SOX2, SOX4, SP2, SP8, SP9, SPAST, SPEN, SPINDOC, SPPL3, SPRED1, SPRY1, SPRY3, SPRY4, SRGAP2, SRSF10, SRSF9, ST6GAL2, ST6GALNAC3, ST8SIA2, ST8SIA3, STK24, STK38L, STK4, STK40,
STOX2, STRBP, STX7, STYX, SUGT1, SUV39H2, SYF2, SYT11, SYVN1, TAF4B, TAFA5, TANC2, TAOK1, TASOR, TBC1D15, TBC1D4, TCERG1, TECTB, TENM1, TENT5A, TET3, TFAP2B, TGFB3, THBS1, THRB,
TIAL1, TLN2, TM4SF4, TM7SF3, TM9SF2, TMED7, TMEM106B, TMEM168, TMEM170B, TMEM184C, TMEM259, TMEM39A, TMEM68, TNS3, TPD52, TRERF1, TRIM26, TRIO, TRPC4, TRPM7, TSC22D1, TSC22D2, TTBK2, TVP23B, TWIST1,
TXNDC5, UBE2B, UBE2F, UBE2W, UBE3A, UBE4A, UBN1, UBR1, UBR5, UBXN2B, UBXN7, UNC119B, UNC5D, UNC79, USP1, USP15, USP34, USP46, VAPA, VAV3, VCAN, VCF2, VCL, VCPIP1, VLDLR,
VPS29, VXN, WAC, WAPL, WASF3, WDR91, WNT5A, WTIP, WWC1, XKR7, XPO7, XPR1, YY1, ZBTB14, ZBTB16, ZBTB20, ZBTB38, ZBTB39, ZBTB49, ZC3H11A, ZC3H4, ZDHHC2, ZDHHC23, ZFHX3, ZFPM2,
ZFYVE21, ZMYM4, ZMYM6, ZMYND11, ZNF236, ZNF292, ZNF384, ZNF532, ZNF592, ZNF652, ZNF740
